One subsystem of Gut microbiome atlas model msp_1390, a genome-scale metabolic model of unclassified Candidatus Gastranaerophilales (metagenomic species pangenome msp_1390): 4 reactions.
The model file names no subsystems; reactions are grouped by the subsystem or pathway that their identifiers have in BiGG, VMH, KEGG or MetaCyc, so a group may be only a fragment of its pathway.

1. L-Lysine carboxy-lyase, EC 4.1.1.18
   L-Lysine + H+ -> CO2 + Cadaverine  (cytosol)

2. Butanoyl-CoA:acetoacetate CoA-transferase, EC 2.8.3.9
   Butyryl-CoA + Acetoacetate <-> Butyrate + Acetoacetyl-CoA  (cytosol)

3. 4-Trimethylammoniobutanal:NAD+ 1-oxidoreductase, EC 1.2.1.3, 1.2.1.47
   H2O + NAD + 4-Trimethylammoniobutanal -> NADH + 2 H+ + gamma-butyrobetaine  (cytosol)

4. 5,10-Methylenetetrahydrofolate:glycine hydroxymethyltransferase, EC 2.1.2.1, 4.1.2.-
   Glycine + 4-Trimethylammoniobutanal <-> 3-Hydroxy-N6,N6,N6-trimethyl-L-lysine  (cytosol)

Subsystem: Lysine degradation